A KEGG organism pathway
Organism: Yamadazyma tenuis (Eukaryotes > Fungi > Ascomycetes > Pichiomycetes)
Derived from the reference map by orthology, which does not show that the pathway is active here.

Reaction sequence 1 (genes listed for only part of it):
Step 1: trans,trans-Farnesyl diphosphate => Presqualene diphosphate. 2 trans,trans-Farnesyl diphosphate <=> Diphosphate + Presqualene diphosphate (R00702, EC 2.5.1.21). Catalysed by farnesyl-diphosphate farnesyltransferase: ERG9 (18246403).
Step 2: Presqualene diphosphate => Squalene. Presqualene diphosphate + NADPH + H+ <=> Diphosphate + Squalene + NADP+ (R02872, EC 2.5.1.21). Catalysed by farnesyl-diphosphate farnesyltransferase: ERG9.
Step 3: Squalene => (S)-2,3-Epoxysqualene. Squalene + Oxygen + [Reduced NADPH---hemoprotein reductase] <=> (S)-2,3-Epoxysqualene + [Oxidized NADPH---hemoprotein reductase] + H2O (R02874, EC 1.14.14.17). Catalysed by squalene monooxygenase: ERG1 (18250306).
Step 4: (S)-2,3-Epoxysqualene <=> Lanosterol (R03199, EC 5.4.99.7). Catalysed by lanosterol synthase: ERG7 (18245788).
Step 5: Lanosterol => 4,4-Dimethyl-5alpha-cholesta-8,14,24-trien-3beta-ol. Lanosterol + 3 [Reduced NADPH---hemoprotein reductase] + 3 Oxygen <=> 4,4-Dimethyl-5alpha-cholesta-8,14,24-trien-3beta-ol + Formate + 3 [Oxidized NADPH---hemoprotein reductase] + 4 H2O (R05640, EC 1.14.14.154). Catalysed by sterol 14alpha-demethylase: ERG11 (18247489).
Step 6: 4,4-Dimethyl-5alpha-cholesta-8,14,24-trien-3beta-ol => 14-Demethyllanosterol. 14-Demethyllanosterol + NADP+ <=> 4,4-Dimethyl-5alpha-cholesta-8,14,24-trien-3beta-ol + NADPH + H+ (R05639, EC 1.3.1.70). Catalysed by Delta14-sterol reductase: ERG24 (90981761).
Step 7: 14-Demethyllanosterol => 4alpha-Methylzymosterol-4-carboxylate. 14-Demethyllanosterol + 6 Ferrocytochrome b5 + 3 Oxygen + 6 H+ <=> 4alpha-Methylzymosterol-4-carboxylate + 6 Ferricytochrome b5 + 4 H2O (R07509, EC 1.14.18.9). Catalysed by methylsterol monooxygenase: ERG251 (18246090), ERG25 (18249528).
Step 8: 4alpha-Methylzymosterol-4-carboxylate => 3-Keto-4-methylzymosterol. 4alpha-Methylzymosterol-4-carboxylate + NADP+ <=> 3-Keto-4-methylzymosterol + NADPH + H+ + CO2 (R07494, EC 1.1.1.170). Catalysed by sterol-4alpha-carboxylate 3-dehydrogenase (decarboxylating): ERG26 (18247478).
Step 9: 3-Keto-4-methylzymosterol => 4alpha-Methylzymosterol. 3-Keto-4-methylzymosterol + NADPH + H+ <=> 4alpha-Methylzymosterol + NADP+ (R07495, EC 1.1.1.270). Catalysed by 3-keto steroid reductase: ERG27 (18246800).
Step 10: 4alpha-Methylzymosterol => 4alpha-Carboxy-5alpha-cholesta-8,24-dien-3beta-ol. 4alpha-Methylzymosterol + 6 Ferrocytochrome b5 + 3 Oxygen + 6 H+ <=> 4alpha-Carboxy-5alpha-cholesta-8,24-dien-3beta-ol + 6 Ferricytochrome b5 + 4 H2O (R12403, EC 1.14.18.9). Catalysed by methylsterol monooxygenase: ERG251, ERG25.
Step 11: 4alpha-Carboxy-5alpha-cholesta-8,24-dien-3beta-ol => Zymosterone. 4alpha-Carboxy-5alpha-cholesta-8,24-dien-3beta-ol + NADP+ <=> Zymosterone + NADPH + H+ + CO2 (R12404, EC 1.1.1.170). Catalysed by sterol-4alpha-carboxylate 3-dehydrogenase (decarboxylating): ERG26.
Step 12: Zymosterone => Zymosterol. Zymosterone + NADPH + H+ <=> Zymosterol + NADP+ (R12405, EC 1.1.1.270). Catalysed by 3-keto steroid reductase: ERG27.
Step 13: Zymosterol => Fecosterol. S-Adenosyl-L-methionine + Zymosterol <=> S-Adenosyl-L-homocysteine + Fecosterol (R04427, EC 2.1.1.41). Catalysed by sterol 24-C-methyltransferase: ERG6 (18247249).
Step 14: Fecosterol => Episterol. Reaction R07497. No gene is listed for this step.
Step 15: Episterol => 5-Dehydroepisterol. Episterol + 2 Ferrocytochrome b5 + Oxygen + 2 H+ <=> 5-Dehydroepisterol + 2 Ferricytochrome b5 + 2 H2O (R07491, EC 1.14.19.20). Catalysed by Delta7-sterol 5-desaturase: ERG3 (18250848).
Step 16: 5-Dehydroepisterol => Ergosta-5,7,22,24(28)-tetraen-3beta-ol. 5-Dehydroepisterol + NADPH + H+ + Oxygen <=> Ergosta-5,7,22,24(28)-tetraen-3beta-ol + NADP+ + 2 H2O (R07506, EC 1.14.19.41). Catalysed by sterol 22-desaturase: ERG5 (18247844).
Step 17: Ergosta-5,7,22,24(28)-tetraen-3beta-ol => Ergosterol. Ergosterol + NADP+ <=> Ergosta-5,7,22,24(28)-tetraen-3beta-ol + NADPH + H+ (R05641, EC 1.3.1.71). Catalysed by Delta24(24(1))-sterol reductase: ERG4 (18247433).
Step 18: Ergosterol => Vitamin D2. Ergosterol + hn <=> Vitamin D2 (R03677). Non-enzymatic.

Further reactions:
* Cycloartenol => 24-Methylidenecycloartanol. Cycloartenol + S-Adenosyl-L-methionine <=> 24-Methylidenecycloartanol + S-Adenosyl-L-homocysteine (R07481, EC 2.1.1.41). Catalysed by sterol 24-C-methyltransferase: ERG6.
* Obtusifoliol => 4alpha-Methyl-5alpha-ergosta-8,14,24(28)-trien-3beta-ol. Obtusifoliol + 3 [Reduced NADPH---hemoprotein reductase] + 3 Oxygen <=> 4alpha-Methyl-5alpha-ergosta-8,14,24(28)-trien-3beta-ol + Formate + 3 [Oxidized NADPH---hemoprotein reductase] + 4 H2O (R05731, EC 1.14.14.154). Catalysed by sterol 14alpha-demethylase: ERG11.
* 4alpha-Methyl-5alpha-ergosta-8,14,24(28)-trien-3beta-ol => 4alpha-Methylfecosterol. 4alpha-Methyl-5alpha-ergosta-8,14,24(28)-trien-3beta-ol + NADPH + H+ <=> 4alpha-Methylfecosterol + NADP+ (R07483, EC 1.3.1.70). Catalysed by Delta14-sterol reductase: ERG24.
* Delta7-Avenasterol => 5-Dehydroavenasterol. Delta7-Avenasterol + 2 Ferrocytochrome b5 + Oxygen + 2 H+ <=> 5-Dehydroavenasterol + 2 Ferricytochrome b5 + 2 H2O (R07486, EC 1.14.19.20). Catalysed by Delta7-sterol 5-desaturase: ERG3.
* Lathosterol => 7-Dehydrocholesterol. Lathosterol + 2 Ferrocytochrome b5 + Oxygen + 2 H+ <=> 7-Dehydrocholesterol + 2 Ferricytochrome b5 + 2 H2O (R07215, EC 1.14.19.20). Catalysed by Delta7-sterol 5-desaturase: ERG3.
* Episterol => 5,7,24(28)-Ergostatrienol. Episterol + 2 Ferrocytochrome b5 + Oxygen + 2 H+ <=> 5,7,24(28)-Ergostatrienol + 2 Ferricytochrome b5 + 2 H2O (R07505). Catalysed by Delta7-sterol 5-desaturase: ERG3.
* Lanosterol => 4,4-Dimethyl-5alpha-cholesta-8,14,24-trien-3beta-ol. Lanosterol + 6 Reduced ferredoxin + 6 H+ + 3 Oxygen <=> 4,4-Dimethyl-5alpha-cholesta-8,14,24-trien-3beta-ol + Formate + 6 Oxidized ferredoxin + 4 H2O (R12323, EC 1.14.15.36). Catalysed by sterol 14alpha-demethylase: ERG11.
* Cholesterol ester => Cholesterol. Cholesterol ester + H2O <=> Cholesterol + Fatty acid (R01462, EC 3.1.1.13). Catalysed by lysosomal acid lipase/cholesteryl ester hydrolase: TGL1 (18247459).

The pathway described above: Steroid biosynthesis - Yamadazyma tenuis
KEGG pathway cten00100
Class: Metabolism > Lipid metabolism
